Organism: Leifsonia shinshuensis. Proteins placed by automatic annotation (unreviewed entries).

Sub-pathway: D-glyceraldehyde 3-phosphate and glycerone phosphate from D-glucose
Step 2 of 4: glucose-6-phosphate isomerase (EC 5.3.1.9). Genes: pgi (HNR13_002259, A0A853CU91)
  alpha-D-glucose 6-phosphate = beta-D-fructose 6-phosphate [RHEA:11816]
Step 3 of 4: 6-phosphofructokinase (EC 2.7.1.11). Genes: pfkA (HNR13_002961, A0A853CZT5)
  beta-D-fructose 6-phosphate + ATP = beta-D-fructose 1,6-bisphosphate + ADP + H(+) [RHEA:16109]
Step 4 of 4: fructose-bisphosphate aldolase (EC 4.1.2.13). Genes: HNR13_001811 (A0A853CWG9)
  beta-D-fructose 1,6-bisphosphate = D-glyceraldehyde 3-phosphate + dihydroxyacetone phosphate [RHEA:14729]

Sub-pathway: D-glyceraldehyde 3-phosphate from glycerone phosphate
Step 1 of 1: triose-phosphate isomerase (EC 5.3.1.1). Genes: tpiA (HNR13_002253, A0A853CSK1)
  D-glyceraldehyde 3-phosphate = dihydroxyacetone phosphate [RHEA:18585]

Sub-pathway: pyruvate from D-glyceraldehyde 3-phosphate
Step 2 of 5: phosphoglycerate kinase (EC 2.7.2.3). Genes: pgk (HNR13_002252, A0A853CZL5)
  (2R)-3-phosphoglycerate + ATP = (2R)-3-phospho-glyceroyl phosphate + ADP [RHEA:14801]
Step 3 of 5: phosphoglycerate mutase (2,3-diphosphoglycerate-dependent) (EC 5.4.2.11); phosphoglycerate mutase (2,3-diphosphoglycerate-independent) (EC 5.4.2.12). Genes: gpmA (HNR13_001479, A0A853CS16)
  (2R)-2-phosphoglycerate = (2R)-3-phosphoglycerate [RHEA:15901]
Step 4 of 5: phosphopyruvate hydratase (EC 4.2.1.11). Genes: eno (HNR13_001751, A0A853CWA2)
  (2R)-2-phosphoglycerate = phosphoenolpyruvate + H2O [RHEA:10164]
Step 5 of 5: pyruvate kinase (EC 2.7.1.40). Genes: HNR13_002208 (A0A853CX33)
  pyruvate + ATP = phosphoenolpyruvate + ADP + H(+) [RHEA:18157]

Pathway: glycolysis (carbohydrate degradation) in Leifsonia shinshuensis.
